Organism: Homo sapiens
Evidence: text mining, prediction, high-throughput screens or automatic expansion of pathway diagrams; not curated as such by hand

Text-mined or predicted regulation:
- Transcription factors without a cited paper, each regulates transcription of [this gene product]: CEBPA, FOXA1, RUNX1, TFAP2C, TP53 [PAZAR, DoRothEA confidence D]

Intercellular roles and location: intracellular

Target: ZNF233
Identifier: A6NK53
Protein name: Zinc finger protein 233